L-kynurenine degradation in Vicingus serpentipes

Class: Amino-acid degradation. Proteins placed by automatic annotation (unreviewed entries).

Sub-pathway: L-alanine and anthranilate from L-kynurenine
Step 1 of 1: kynureninase (EC 3.7.1.3). Genes: kynU (FRY74_08135, A0A5C6RVK8)
  L-kynurenine + H2O = anthranilate + L-alanine + H(+) [RHEA:16813]
  3-hydroxy-L-kynurenine + H2O = 3-hydroxyanthranilate + L-alanine + H(+) [RHEA:25143]
